Gorai.001G053900 targets
Gossypium raimondii, PlantRegMap

Method: promoter scan with the factor's binding motif, no further support

Genes with the motif in their promoter (288):
Gorai.001G016400, Gorai.001G035300, Gorai.001G036900, Gorai.001G040900, Gorai.001G045700, Gorai.001G051100, Gorai.001G056300, Gorai.001G104200, Gorai.001G135200, Gorai.001G139800, Gorai.001G139900, Gorai.001G152200, Gorai.001G154200, Gorai.001G156900, Gorai.001G160300, Gorai.001G191200, Gorai.001G198900, Gorai.001G210100, Gorai.001G210700, Gorai.001G212000, Gorai.001G216200, Gorai.001G216300, Gorai.001G217900, Gorai.001G228600, Gorai.001G249400,
Gorai.002G005600, Gorai.002G005700, Gorai.002G023600, Gorai.002G023800, Gorai.002G056600, Gorai.002G065300, Gorai.002G072400, Gorai.002G083000, Gorai.002G105200, Gorai.002G125100, Gorai.002G135100, Gorai.002G149900, Gorai.002G172200, Gorai.002G180300, Gorai.002G181600, Gorai.002G186600, Gorai.002G193800, Gorai.002G206600, Gorai.002G222500, Gorai.002G223100, Gorai.002G233600, Gorai.002G248000, Gorai.003G014700, Gorai.003G015200, Gorai.003G053300,
Gorai.003G066700, Gorai.003G092700, Gorai.003G134900, Gorai.003G161700, Gorai.003G162900, Gorai.003G179000, Gorai.003G184200, Gorai.003G185600, Gorai.004G021100, Gorai.004G028000, Gorai.004G038500, Gorai.004G050400, Gorai.004G050500, Gorai.004G050600, Gorai.004G058600, Gorai.004G063400, Gorai.004G095000, Gorai.004G099000, Gorai.004G115200, Gorai.004G122200, Gorai.004G135700, Gorai.004G149800, Gorai.004G157000, Gorai.004G189000, Gorai.004G189200,
Gorai.004G190700, Gorai.004G197500, Gorai.004G205400, Gorai.004G211400, Gorai.004G213000, Gorai.004G255800, Gorai.004G265500, Gorai.004G272900, Gorai.004G277800, Gorai.004G279200, Gorai.004G290500, Gorai.004G291500, Gorai.005G008900, Gorai.005G009400, Gorai.005G035900, Gorai.005G043200, Gorai.005G050500, Gorai.005G068000, Gorai.005G109500, Gorai.005G109900, Gorai.005G140400, Gorai.005G145100, Gorai.005G185800, Gorai.005G205500, Gorai.005G222500,
Gorai.005G226900, Gorai.005G246100, Gorai.006G003400, Gorai.006G005500, Gorai.006G008100, Gorai.006G011300, Gorai.006G020300, Gorai.006G026600, Gorai.006G040300, Gorai.006G045800, Gorai.006G055100, Gorai.006G059900, Gorai.006G063600, Gorai.006G098400, Gorai.006G102300, Gorai.006G102500, Gorai.006G104200, Gorai.006G106500, Gorai.006G119500, Gorai.006G149900, Gorai.006G151200, Gorai.006G154800, Gorai.006G181900, Gorai.006G183700, Gorai.006G187400,
Gorai.006G192800, Gorai.006G195100, Gorai.006G237700, Gorai.006G260300, Gorai.007G001100, Gorai.007G026400, Gorai.007G034500, Gorai.007G089400, Gorai.007G109200, Gorai.007G114200, Gorai.007G143100, Gorai.007G152900, Gorai.007G154100, Gorai.007G164300, Gorai.007G170800, Gorai.007G205100, Gorai.007G206800, Gorai.007G211800, Gorai.007G217600, Gorai.007G218800, Gorai.007G220900, Gorai.007G222200, Gorai.007G247900, Gorai.007G261500, Gorai.007G263300,
Gorai.007G267000, Gorai.007G271100, Gorai.007G297300, Gorai.007G306500, Gorai.007G337900, Gorai.007G339400, Gorai.007G339500, Gorai.007G342600, Gorai.007G344500, Gorai.007G347600, Gorai.007G351700, Gorai.007G352800, Gorai.007G357200, Gorai.007G373400, Gorai.007G374600, Gorai.008G012800, Gorai.008G017500, Gorai.008G019500, Gorai.008G028800, Gorai.008G028900, Gorai.008G030500, Gorai.008G050100, Gorai.008G069400, Gorai.008G076400, Gorai.008G082600,
Gorai.008G094400, Gorai.008G099100, Gorai.008G113000, Gorai.008G141400, Gorai.008G161400, Gorai.008G197300, Gorai.008G199200, Gorai.008G215300, Gorai.008G231600, Gorai.008G231800, Gorai.008G239900, Gorai.008G240000, Gorai.008G240900, Gorai.008G256100, Gorai.009G025100, Gorai.009G036700, Gorai.009G043400, Gorai.009G046300, Gorai.009G062500, Gorai.009G066700, Gorai.009G084000, Gorai.009G096600, Gorai.009G114800, Gorai.009G126700, Gorai.009G148200,
Gorai.009G154700, Gorai.009G211100, Gorai.009G219700, Gorai.009G228400, Gorai.009G243100, Gorai.009G244500, Gorai.009G246200, Gorai.009G258000, Gorai.009G258100, Gorai.009G270500, Gorai.009G286800, Gorai.009G300300, Gorai.009G313200, Gorai.009G326100, Gorai.009G338800, Gorai.009G347900, Gorai.009G396800, Gorai.009G420600, Gorai.009G440300, Gorai.009G455100, Gorai.010G018200, Gorai.010G027100, Gorai.010G062700, Gorai.010G120500, Gorai.010G137900,
Gorai.010G147800, Gorai.010G177900, Gorai.010G185300, Gorai.010G190800, Gorai.010G242600, Gorai.010G244100, Gorai.010G244900, Gorai.010G249300, Gorai.011G026500, Gorai.011G048100, Gorai.011G060000, Gorai.011G075600, Gorai.011G111700, Gorai.011G117300, Gorai.011G134700, Gorai.011G147900, Gorai.011G172200, Gorai.011G195500, Gorai.011G219600, Gorai.011G226300, Gorai.011G229000, Gorai.011G233600, Gorai.011G246700, Gorai.012G000200, Gorai.012G004300,
Gorai.012G011000, Gorai.012G015300, Gorai.012G033100, Gorai.012G056100, Gorai.012G057400, Gorai.012G086000, Gorai.012G102900, Gorai.012G103800, Gorai.012G129400, Gorai.012G146800, Gorai.012G152000, Gorai.012G154700, Gorai.012G164000, Gorai.012G184500, Gorai.013G033000, Gorai.013G037000, Gorai.013G053200, Gorai.013G062600, Gorai.013G073900, Gorai.013G079100, Gorai.013G093300, Gorai.013G106500, Gorai.013G107700, Gorai.013G110400, Gorai.013G137700,
Gorai.013G148400, Gorai.013G172800, Gorai.013G183000, Gorai.013G187500, Gorai.013G202900, Gorai.013G203200, Gorai.013G208300, Gorai.013G209900, Gorai.013G217200, Gorai.013G221500, Gorai.013G229000, Gorai.013G250300, Gorai.N027600
